# Protein modification > phosphorylation > protein serine/threonine phosphatase superfamily > PPP Fe-Zn-dependent phosphatase families > PP5-class phosphatase

Organism: Oryza alta
Source: MapMan bin assignment (PLAZA 5.0)

Genes assigned to this bin (2):
- GWHGAZTO033216
- GWHGAZTO082263

Identifier: 18.4.25.1.4
Parent bin: Protein modification > phosphorylation > protein serine/threonine phosphatase superfamily > PPP Fe-Zn-dependent phosphatase families
